Clusters of the STRING functional association network
Organism: Tsukamurella tyrosinosolvens
Each line gives the genes, then the name.

SEB30691.1, SEB30702.1, SEB30715.1, SEB30726.1, SEB30738.1, SEB30747.1, SEB30759.1, SEB30773.1, SEB30800.1, SEB30808.1, SEB30818.1, SEB30824.1, SEB30833.1, SEB30841.1, SEB30851.1, SEB30860.1, SEB64069.1, SEB75524.1, SEB84171.1, SEB86095.1, SEB86165.1, SEB86234.1, SEB86306.1, SEC43806.1, SEC43849.1, SEC43885.1, SEC43926.1, SEC43967.1, SEC59308.1, SEC59350.1, SEC59382.1, SEC59423.1, SED54372.1, SED54442.1, SED54503.1, SED54574.1, SED54639.1, SED54708.1, SED54762.1, lspA-2, SED54857.1, SED54895.1, SED54935.1, SED54971.1, SED55008.1, SED55035.1, SED55074.1, SED55293.1, SED55327.1, SED55359.1, SED63861.1, SED63895.1, SED63929.1 -> Mixed, incl. P-type ATPase, subfamily IB, and Metal-sensitive transcriptional repressor
SEB30691.1, SEB30702.1, SEB30715.1, SEB30726.1, SEB30738.1, SEB30747.1, SEB30759.1, SEB30773.1, SEB30800.1, SEB30808.1, SEB30818.1, SEB30824.1, SEB30833.1, SEB30841.1, SEB30851.1, SEB30860.1, SEB64069.1, SEB75524.1, SEB84171.1, SEC43806.1, SEC43849.1, SEC43885.1, SEC43926.1, SEC43967.1, SED54372.1, SED54442.1, SED54503.1, SED54574.1, SED54639.1, SED54708.1, SED54762.1, lspA-2, SED54857.1, SED55293.1, SED55327.1, SED55359.1, SED63861.1, SED63895.1, SED63929.1 -> Mixed, incl. P-type ATPase, subfamily IB, and Heavy metal-associated domain, HMA
SEB30691.1, SEB30702.1, SEB30715.1, SEB30726.1, SEB30738.1, SEB30747.1, SEB30759.1, SEB30773.1, SEB64069.1, SEB75524.1, SEB84171.1, SEC43806.1, SEC43849.1, SEC43885.1, SEC43926.1, SEC43967.1, SED54372.1, SED54442.1, SED54503.1, SED54574.1, SED54639.1, SED54708.1, SED54762.1, lspA-2, SED54857.1, SED55293.1, SED55327.1, SED55359.1, SED63861.1, SED63895.1, SED63929.1 -> Mixed, incl. Heavy metal-associated domain, HMA, and P-type ATPase, subfamily IB
SEB30691.1, SEB30702.1, SEB30715.1, SEB30726.1, SEB30738.1, SEB30747.1, SEB30759.1, SEB30773.1, SEB64069.1, SEB75524.1, SEB84171.1, SEC43806.1, SEC43849.1, SEC43885.1, SEC43926.1, SEC43967.1, SED55293.1, SED55327.1, SED55359.1, SED63861.1, SED63895.1, SED63929.1 -> Mixed, incl. Heavy metal-associated domain, HMA, and Metal-sensitive transcriptional repressor
SEB74997.1, SEB75486.1, SEB86761.1, SEC95054.1, SED04902.1, SED09939.1, SED31928.1 -> Isoprenoid biosynthetic process
SEB30691.1, SEB30702.1, SEB30715.1, SEB30726.1, SEB30738.1, SEB30747.1, SEB30759.1, SEB30773.1, SEB64069.1, SEB75524.1, SEB84171.1, SED55293.1, SED55327.1, SED55359.1, SED63861.1, SED63895.1, SED63929.1 -> Mixed, incl. Heavy metal-associated domain, HMA, and Haloacid dehalogenase-like hydrolase
SEB64069.1, SEB75524.1, SEB84171.1, SED55293.1, SED55327.1, SED55359.1 -> Heavy-metal-associated domain, and Cytochrome C biogenesis protein transmembrane region
SEB30691.1, SEB30702.1, SEB30715.1, SEB30726.1, SEB30738.1, SEB30747.1 -> Mixed, incl. Heavy metal-associated domain, HMA, and Metal-sensitive transcriptional repressor
SEC43806.1, SEC43849.1, SEC43885.1, SEC43926.1, SEC43967.1 -> Mixed, incl. Metal-sensitive transcriptional repressor, and CGNR zinc finger
SED54372.1, SED54442.1, SED54503.1, SED54574.1, SED54639.1 -> Mixed, incl. Cadmium resistance transporter, and 16S rRNA (adenine(1518)-N(6)/adenine(1519)-N(6))-dimethyltransferase activity
SEB30808.1, SEB30818.1, SEB30824.1, SEB30833.1, SEB30841.1 -> Mixed, incl. Cadmium resistance transporter, and cAMP metabolic process
SEB86095.1, SEB86165.1, SEB86234.1, SEB86306.1, SEC59308.1, SEC59350.1, SEC59382.1, SEC59423.1, SED54895.1, SED54935.1, SED54971.1, SED55008.1, SED55035.1, SED55074.1 -> Mixed, incl. TT1751-like domain superfamily, and Metal-sensitive transcriptional repressor
SED54895.1, SED54935.1, SED54971.1, SED55008.1, SED55035.1, SED55074.1 -> Mixed, incl. TT1751-like domain superfamily, and Metal-sensitive transcriptional repressor
SEB30872.1, SEB30882.1, SEB30890.1, SEB30900.1, SEB30911.1, SEB30921.1, SEB30931.1, SEB30940.1, SEB30949.1, SEB30959.1, SEB30967.1, SEB30976.1, SEB65180.1, SEB65209.1, SEB67250.1, SEC11385.1, SEC11424.1, SEC11463.1, SEC32278.1, SEC59651.1, SEC59684.1, SEC59724.1, SEC91802.1, SED55254.1 -> Mixed, incl. MerR transcriptional regulator, and Blockage of phagosome acidification
SEB30872.1, SEB30882.1, SEB30890.1, SEB30900.1, SEB30911.1, SEB30921.1, SEB30940.1, SEB30949.1, SEB30959.1, SEB30967.1, SEB30976.1, SEC59651.1, SEC59684.1, SEC59724.1 -> Mixed, incl. Blockage of phagosome acidification, and Arsenical-resistance protein Acr3
SEB30872.1, SEB30882.1, SEB30890.1, SEB30900.1, SEB30911.1, SEB30921.1 -> Mixed, incl. Blockage of phagosome acidification, and Response to herbicide
SEB30967.1, SEB30976.1, SEC59651.1, SEC59684.1, SEC59724.1 -> Mixed, incl. Crp-type HTH domain, and Arsenical-resistance protein Acr3
ispH, dxr, SEC34769.1, ispG, SEC34839.1, dxs -> Isoprene biosynthesis, and Peptidase M50
SEB30931.1, SEB65180.1, SEB65209.1, SEB67250.1, SEC11385.1, SEC11424.1, SEC11463.1, SEC32278.1, SEC91802.1, SED55254.1 -> MerR transcriptional regulator, and Enzyme inhibitor activity
SEB30931.1, SEB67250.1, SEC32278.1, SEC91802.1, SED55254.1 -> MerR transcriptional regulator
SEB77344.1, SEB92490.1, SEB92525.1, SEB92564.1, SEB92599.1, SEB92639.1, SEB92672.1, SED10681.1, SED10840.1, SED10873.1, SED10952.1, SED10978.1, SED12056.1 -> Mixed, incl. Host extracellular space, and SLBB domain
SEB77344.1, SEB92564.1, SEB92599.1, SEB92639.1, SEB92672.1, SED10681.1, SED12056.1 -> Mixed, incl. Host extracellular space, and SLBB domain
SEB32027.1, SEB32035.1, SEB69430.1, SEB69467.1, SEB69500.1, SEB73852.1, SEB73889.1, SEB82097.1, SEB91413.1, SEB91458.1, SEB91491.1, SEB91537.1, SEB92257.1, SEB99049.1, SEC08694.1, SEC23814.1, SEC23856.1, SEC23943.1, SEC35736.1, SEC35773.1, SEC47564.1, SEC84535.1, SEC84571.1, SEC84617.1, SEC84661.1, SEC89237.1, SEC89280.1, SEC91654.1, SED07073.1, SED08131.1, SED08160.1, SED20100.1, SED26149.1, SED26182.1, SED26210.1, SED26534.1, SED29860.1, SED29889.1, SED29920.1, SED30028.1, SED30060.1, SED41704.1 -> Mixed, incl. Major facilitator superfamily, and MarR-type HTH domain
SEB32027.1, SEB32035.1, SEB69430.1, SEB69467.1, SEB69500.1, SEB82097.1, SEB91413.1, SEB91458.1, SEB91491.1, SEB91537.1, SEB92257.1, SEB99049.1, SEC08694.1, SEC23814.1, SEC23856.1, SEC23943.1, SEC35736.1, SEC35773.1, SEC47564.1, SEC89237.1, SEC89280.1, SEC91654.1, SED07073.1, SED20100.1, SED26149.1, SED26182.1, SED26210.1, SED29860.1, SED29889.1, SED29920.1, SED30028.1, SED30060.1, SED41704.1 -> Major facilitator superfamily, and META domain
SEB32027.1, SEB32035.1, SEB69430.1, SEB69467.1, SEB69500.1, SEB82097.1, SEB91413.1, SEB91458.1, SEB91491.1, SEB91537.1, SEB92257.1, SEB99049.1, SEC08694.1, SEC35736.1, SEC35773.1, SEC47564.1, SEC89237.1, SEC89280.1, SEC91654.1, SED07073.1, SED20100.1, SED29860.1, SED29889.1, SED29920.1, SED30028.1, SED30060.1, SED41704.1 -> Major Facilitator Superfamily, and Sugar (and other) transporter
SEB32027.1, SEB32035.1, SEB69430.1, SEB69467.1, SEB69500.1, SEB82097.1, SEB92257.1, SEB99049.1, SEC08694.1, SEC35736.1, SEC35773.1, SEC47564.1, SEC91654.1, SED07073.1, SED20100.1, SED30028.1, SED30060.1, SED41704.1 -> Major Facilitator Superfamily, and Sugar (and other) transporter
SEB32027.1, SEB32035.1, SEB82097.1, SEB92257.1, SEB99049.1, SEC08694.1, SEC35736.1, SEC35773.1, SEC47564.1, SEC91654.1, SED07073.1, SED20100.1, SED41704.1 -> Major facilitator superfamily
SEB92257.1, SEC08694.1, SEC35736.1, SEC35773.1, SEC47564.1, SED07073.1, SED20100.1 -> Major facilitator superfamily
SEB91413.1, SEB91458.1, SEB91491.1, SEB91537.1, SED29860.1, SED29889.1, SED29920.1 -> Mixed, incl. Transcription regulators MarR/SlyA-like, and Sugar transporter, conserved site
SEB73852.1, SEB73889.1, SED08131.1, SED08160.1, SED26534.1 -> Mixed, incl. Putative sugar-binding domain, and Fatty acid transmembrane transporter activity
SEB65118.1, SEB65151.1, SEC52476.1, SEC52522.1, SEC53460.1, SEC53503.1, SEC53542.1, SEC53584.1, SEC94719.1, SEC94749.1, SED19943.1, SED19978.1, SED21092.1, SED21190.1, SED21224.1, SED39307.1, SED39343.1, SED39379.1, SED39417.1 -> Mixed, incl. Phospholipid binding, and Copper ion transport
SEC53460.1, SEC53503.1, SEC53542.1, SEC53584.1, SED39307.1, SED39343.1, SED39379.1, SED39417.1 -> Mixed, incl. PBP superfamily domain, and Fungal trichothecene efflux pump (TRI12)
miaB, miaA, hflX, SEC40076.1, SED10489.1 -> Elp3/MiaA/NifB-like, radical SAM core domain, and Protein of unknown function DUF1345
SED19943.1, SED19978.1, SED21092.1, SED21190.1, SED21224.1 -> Phospholipid binding, and Transposase IS204/IS1001/IS1096/IS1165, DDE domain
SEC91876.1, SEC91910.1, SED27857.1, SED27891.1, SED27959.1, SED28022.1 -> Mixed, incl. LppP/LprE lipoprotein, and Glutathione metabolic process
SEC06710.1, SEC06738.1, SEC06769.1, SEC06815.1, SEC06857.1 -> Mixed, incl. Bacteriocin-protection, YdeI or OmpD-Associated, and F420H(2)-dependent quinone reductase
SEC11502.1, SEC11540.1, SEC22495.1, SEC61299.1, SEC71507.1, SEC71544.1, SEC90395.1, SED08846.1, SED08914.1, SED08952.1, SED30539.1, SED30611.1, SED30636.1, SED37622.1, SED37656.1, SED44166.1, SED64223.1, SED64265.1, SED64290.1, SED64327.1 -> Mostly uncharacterized, incl. HNH endonuclease 5, and Cellular response to hypoxia
SEC61299.1, SEC90395.1, SED08846.1, SED08914.1, SED08952.1, SED30539.1, SED30611.1, SED30636.1, SED37622.1, SED37656.1 -> Mixed, incl. Cellular response to hypoxia, and rRNA (guanine-N7)-methylation
SEC61299.1, SEC90395.1, SED08846.1, SED08914.1, SED08952.1 -> Mixed, incl. Cellular response to hypoxia, and rRNA (guanine-N7)-methylation
SEC11502.1, SEC11540.1, SEC22495.1, SEC71507.1, SEC71544.1, SED44166.1 -> Mixed, incl. HNH endonuclease 5, and HNH endonuclease
